HCST
Organism: Homo sapiens
Evidence: text mining, prediction, high-throughput screens or automatic expansion of pathway diagrams; not curated as such by hand
Identifier: Q9UBK5
Protein name: Hematopoietic cell signal transducer

Text-mined or predicted regulation:
- Transcription factors without a cited paper, each regulates transcription of HCST: BATF, BCL11A, BCL3, BCLAF1, CHD2, CTCF, E2F6, EBF1, EGR1, IRF4, MEF2A, MEF2C, NFKB1, NRF1, PAX5, PBX3, POU2F2, RAD21, RXRA, SMC3, SP1, SPI1, SRF, STAT3, TBP, TCF12, USF1, USF2, WRNIP1, YY1, ZEB1 [ENCODE-distal]; ETS1 [PAZAR, DoRothEA confidence D]